Organism: Vibrio astriarenae. Proteins placed by automatic annotation (unreviewed entries).

Sub-pathway: L-serine from 3-phospho-D-glycerate
Step 1 of 3: phosphoglycerate dehydrogenase (EC 1.1.1.95); 2-oxoglutarate reductase (EC 1.1.1.399). Genes: serA (GT360_02485, A0A7Z2T1J1)
  (2R)-3-phosphoglycerate + NAD(+) = 3-phosphooxypyruvate + NADH + H(+) [RHEA:12641]
  (R)-2-hydroxyglutarate + NAD(+) = 2-oxoglutarate + NADH + H(+) [RHEA:49612]
Step 2 of 3: phosphoserine transaminase (EC 2.6.1.52). Genes: serC (GT360_09185, A0A7Z2YF25)
  O-phospho-L-serine + 2-oxoglutarate = 3-phosphooxypyruvate + L-glutamate [RHEA:14329]
  4-(phosphooxy)-L-threonine + 2-oxoglutarate = (R)-3-hydroxy-2-oxo-4-phosphooxybutanoate + L-glutamate [RHEA:16573]
Step 3 of 3: phosphoserine phosphatase (EC 3.1.3.3). Genes: GT360_11435 (A0A7Z2YEF8)
  O-phospho-D-serine + H2O = D-serine + phosphate [RHEA:24873]
  O-phospho-L-serine + H2O = L-serine + phosphate [RHEA:21208]

Pathway: L-serine biosynthesis (amino-acid biosynthesis) in Vibrio astriarenae.
